SapurV1A.1158s0060 targets
Salix purpurea, PlantRegMap

Method: promoter scan with the factor's binding motif, no further support

Genes with the motif in their promoter (580):
SapurV1A.0001s0050 SapurV1A.0001s0560 SapurV1A.0001s1670 SapurV1A.0001s1770 SapurV1A.0001s1780 SapurV1A.0001s1840 SapurV1A.0001s1850 SapurV1A.0001s2100 SapurV1A.0001s2390 SapurV1A.0001s2550 SapurV1A.0002s0200 SapurV1A.0003s0860 SapurV1A.0004s0650 SapurV1A.0006s0130 SapurV1A.0006s0420 SapurV1A.0007s0300 SapurV1A.0007s0660 SapurV1A.0007s0690 SapurV1A.0007s0710 SapurV1A.0007s1070 SapurV1A.0008s0040 SapurV1A.0008s0870 SapurV1A.0009s0570 SapurV1A.0011s0700 SapurV1A.0013s0060
SapurV1A.0013s0130 SapurV1A.0013s0410 SapurV1A.0014s0260 SapurV1A.0015s0870 SapurV1A.0016s1180 SapurV1A.0017s0110 SapurV1A.0017s0120 SapurV1A.0017s0590 SapurV1A.0019s0550 SapurV1A.0019s0630 SapurV1A.0019s0830 SapurV1A.0023s0410 SapurV1A.0024s0150 SapurV1A.0025s0140 SapurV1A.0025s0910 SapurV1A.0027s0780 SapurV1A.0028s0700 SapurV1A.0032s0300 SapurV1A.0032s0680 SapurV1A.0033s0710 SapurV1A.0034s0160 SapurV1A.0034s0540 SapurV1A.0034s0590 SapurV1A.0035s0910 SapurV1A.0036s0510
SapurV1A.0036s0740 SapurV1A.0036s1240 SapurV1A.0037s0500 SapurV1A.0038s0030 SapurV1A.0038s0780 SapurV1A.0040s0320 SapurV1A.0041s0460 SapurV1A.0041s0470 SapurV1A.0041s0870 SapurV1A.0042s0250 SapurV1A.0043s0650 SapurV1A.0044s0100 SapurV1A.0044s0220 SapurV1A.0044s0390 SapurV1A.0045s0030 SapurV1A.0046s0210 SapurV1A.0050s0250 SapurV1A.0051s0500 SapurV1A.0052s0510 SapurV1A.0053s0020 SapurV1A.0053s0120 SapurV1A.0053s0610 SapurV1A.0056s0060 SapurV1A.0056s0070 SapurV1A.0057s0420
SapurV1A.0057s0630 SapurV1A.0059s0340 SapurV1A.0059s0390 SapurV1A.0063s0630 SapurV1A.0064s0250 SapurV1A.0064s0470 SapurV1A.0065s0060 SapurV1A.0065s0080 SapurV1A.0065s0250 SapurV1A.0066s0310 SapurV1A.0066s0460 SapurV1A.0066s0570 SapurV1A.0066s0590 SapurV1A.0066s0600 SapurV1A.0068s0140 SapurV1A.0069s0120 SapurV1A.0070s0220 SapurV1A.0070s0510 SapurV1A.0071s0040 SapurV1A.0071s0050 SapurV1A.0071s0080 SapurV1A.0071s0520 SapurV1A.0074s0370 SapurV1A.0077s0010 SapurV1A.0077s0550
SapurV1A.0078s0150 SapurV1A.0078s0350 SapurV1A.0079s0010 SapurV1A.0081s0160 SapurV1A.0081s0170 SapurV1A.0081s0350 SapurV1A.0081s0370 SapurV1A.0082s0260 SapurV1A.0085s0040 SapurV1A.0085s0230 SapurV1A.0085s0490 SapurV1A.0086s0150 SapurV1A.0086s0220 SapurV1A.0086s0510 SapurV1A.0088s0670 SapurV1A.0089s0290 SapurV1A.0092s0170 SapurV1A.0092s0220 SapurV1A.0092s0630 SapurV1A.0093s0030 SapurV1A.0095s0010 SapurV1A.0095s0190 SapurV1A.0095s0200 SapurV1A.0095s0210 SapurV1A.0096s0200
SapurV1A.0098s0160 SapurV1A.0098s0400 SapurV1A.0100s0130 SapurV1A.0100s0270 SapurV1A.0101s0300 SapurV1A.0105s0220 SapurV1A.0113s0090 SapurV1A.0114s0350 SapurV1A.0123s0180 SapurV1A.0124s0220 SapurV1A.0129s0010 SapurV1A.0130s0210 SapurV1A.0130s0270 SapurV1A.0136s0130 SapurV1A.0138s0090 SapurV1A.0140s0440 SapurV1A.0140s0460 SapurV1A.0141s0300 SapurV1A.0149s0520 SapurV1A.0159s0210 SapurV1A.0159s0360 SapurV1A.0160s0260 SapurV1A.0161s0250 SapurV1A.0166s0340 SapurV1A.0166s0370
SapurV1A.0167s0060 SapurV1A.0168s0310 SapurV1A.0171s0350 SapurV1A.0176s0260 SapurV1A.0177s0390 SapurV1A.0178s0080 SapurV1A.0181s0140 SapurV1A.0184s0040 SapurV1A.0186s0200 SapurV1A.0186s0240 SapurV1A.0189s0100 SapurV1A.0190s0210 SapurV1A.0191s0130 SapurV1A.0196s0070 SapurV1A.0198s0100 SapurV1A.0199s0030 SapurV1A.0199s0220 SapurV1A.0200s0320 SapurV1A.0201s0270 SapurV1A.0209s0310 SapurV1A.0212s0200 SapurV1A.0214s0110 SapurV1A.0214s0370 SapurV1A.0215s0230 SapurV1A.0216s0030
SapurV1A.0216s0060 SapurV1A.0216s0210 SapurV1A.0219s0160 SapurV1A.0220s0370 SapurV1A.0226s0360 SapurV1A.0229s0100 SapurV1A.0229s0290 SapurV1A.0231s0140 SapurV1A.0232s0130 SapurV1A.0237s0140 SapurV1A.0243s0400 SapurV1A.0247s0080 SapurV1A.0247s0160 SapurV1A.0251s0210 SapurV1A.0261s0120 SapurV1A.0262s0270 SapurV1A.0263s0030 SapurV1A.0263s0040 SapurV1A.0266s0360 SapurV1A.0267s0020 SapurV1A.0267s0030 SapurV1A.0268s0360 SapurV1A.0271s0010 SapurV1A.0271s0140 SapurV1A.0277s0280
SapurV1A.0281s0020 SapurV1A.0282s0280 SapurV1A.0283s0170 SapurV1A.0283s0180 SapurV1A.0287s0140 SapurV1A.0298s0050 SapurV1A.0299s0070 SapurV1A.0303s0080 SapurV1A.0306s0020 SapurV1A.0308s0210 SapurV1A.0308s0240 SapurV1A.0309s0240 SapurV1A.0312s0190 SapurV1A.0312s0260 SapurV1A.0314s0250 SapurV1A.0315s0030 SapurV1A.0315s0110 SapurV1A.0315s0160 SapurV1A.0316s0300 SapurV1A.0316s0310 SapurV1A.0321s0010 SapurV1A.0321s0050 SapurV1A.0330s0190 SapurV1A.0330s0200 SapurV1A.0330s0230
SapurV1A.0330s0240 SapurV1A.0330s0270 SapurV1A.0332s0200 SapurV1A.0335s0080 SapurV1A.0339s0070 SapurV1A.0353s0060 SapurV1A.0354s0110 SapurV1A.0357s0010 SapurV1A.0359s0330 SapurV1A.0359s0360 SapurV1A.0359s0380 SapurV1A.0367s0340 SapurV1A.0367s0360 SapurV1A.0373s0070 SapurV1A.0382s0290 SapurV1A.0383s0120 SapurV1A.0383s0130 SapurV1A.0387s0190 SapurV1A.0390s0270 SapurV1A.0391s0090 SapurV1A.0396s0040 SapurV1A.0397s0130 SapurV1A.0399s0030 SapurV1A.0400s0270 SapurV1A.0403s0060
SapurV1A.0404s0290 SapurV1A.0411s0300 SapurV1A.0417s0190 SapurV1A.0420s0050 SapurV1A.0420s0120 SapurV1A.0422s0020 SapurV1A.0423s0230 SapurV1A.0425s0270 SapurV1A.0433s0110 SapurV1A.0433s0250 SapurV1A.0434s0010 SapurV1A.0442s0060 SapurV1A.0445s0210 SapurV1A.0447s0060 SapurV1A.0453s0110 SapurV1A.0464s0250 SapurV1A.0465s0240 SapurV1A.0468s0240 SapurV1A.0472s0090 SapurV1A.0472s0210 SapurV1A.0472s0220 SapurV1A.0477s0170 SapurV1A.0478s0050 SapurV1A.0485s0030 SapurV1A.0489s0030
SapurV1A.0490s0250 SapurV1A.0493s0280 SapurV1A.0494s0140 SapurV1A.0498s0300 SapurV1A.0500s0080 SapurV1A.0500s0250 SapurV1A.0506s0070 SapurV1A.0511s0150 SapurV1A.0511s0180 SapurV1A.0512s0050 SapurV1A.0517s0080 SapurV1A.0517s0150 SapurV1A.0524s0200 SapurV1A.0527s0250 SapurV1A.0532s0030 SapurV1A.0534s0040 SapurV1A.0538s0090 SapurV1A.0541s0040 SapurV1A.0542s0190 SapurV1A.0545s0080 SapurV1A.0553s0030 SapurV1A.0554s0030 SapurV1A.0555s0170 SapurV1A.0559s0300 SapurV1A.0561s0130
SapurV1A.0566s0210 SapurV1A.0569s0140 SapurV1A.0569s0160 SapurV1A.0574s0180 SapurV1A.0575s0030 SapurV1A.0579s0150 SapurV1A.0582s0100 SapurV1A.0585s0040 SapurV1A.0588s0110 SapurV1A.0588s0140 SapurV1A.0593s0090 SapurV1A.0593s0100 SapurV1A.0593s0160 SapurV1A.0593s0210 SapurV1A.0594s0040 SapurV1A.0594s0130 SapurV1A.0595s0100 SapurV1A.0597s0150 SapurV1A.0603s0020 SapurV1A.0609s0150 SapurV1A.0609s0170 SapurV1A.0610s0120 SapurV1A.0611s0060 SapurV1A.0612s0110 SapurV1A.0626s0220
SapurV1A.0629s0020 SapurV1A.0631s0090 SapurV1A.0636s0060 SapurV1A.0637s0020 SapurV1A.0637s0190 SapurV1A.0637s0200 SapurV1A.0641s0100 SapurV1A.0645s0030 SapurV1A.0649s0040 SapurV1A.0655s0060 SapurV1A.0657s0090 SapurV1A.0667s0200 SapurV1A.0668s0120 SapurV1A.0677s0030 SapurV1A.0677s0050 SapurV1A.0678s0070 SapurV1A.0678s0110 SapurV1A.0678s0120 SapurV1A.0678s0140 SapurV1A.0686s0020 SapurV1A.0686s0110 SapurV1A.0689s0090 SapurV1A.0695s0040 SapurV1A.0697s0080 SapurV1A.0699s0080
SapurV1A.0701s0110 SapurV1A.0701s0140 SapurV1A.0703s0030 SapurV1A.0707s0140 SapurV1A.0708s0170 SapurV1A.0709s0140 SapurV1A.0720s0190 SapurV1A.0722s0110 SapurV1A.0726s0100 SapurV1A.0730s0060 SapurV1A.0742s0110 SapurV1A.0742s0130 SapurV1A.0744s0170 SapurV1A.0750s0120 SapurV1A.0761s0070 SapurV1A.0764s0030 SapurV1A.0771s0060 SapurV1A.0772s0070 SapurV1A.0777s0110 SapurV1A.0781s0030 SapurV1A.0797s0120 SapurV1A.0798s0010 SapurV1A.0802s0220 SapurV1A.0804s0020 SapurV1A.0810s0090
SapurV1A.0818s0080 SapurV1A.0833s0060 SapurV1A.0834s0190 SapurV1A.0835s0160 SapurV1A.0839s0120 SapurV1A.0842s0170 SapurV1A.0858s0080 SapurV1A.0860s0180 SapurV1A.0862s0250 SapurV1A.0864s0090 SapurV1A.0871s0040 SapurV1A.0878s0030 SapurV1A.0878s0140 SapurV1A.0878s0200 SapurV1A.0879s0090 SapurV1A.0880s0020 SapurV1A.0881s0010 SapurV1A.0896s0120 SapurV1A.0898s0070 SapurV1A.0916s0090 SapurV1A.0919s0130 SapurV1A.0923s0060 SapurV1A.0928s0150 SapurV1A.0939s0050 SapurV1A.0943s0050
SapurV1A.0943s0080 SapurV1A.0947s0080 SapurV1A.0952s0080 SapurV1A.0958s0100 SapurV1A.0961s0060 SapurV1A.0964s0020 SapurV1A.0971s0100 SapurV1A.0974s0050 SapurV1A.0975s0070 SapurV1A.0988s0010 SapurV1A.0989s0040 SapurV1A.0997s0060 SapurV1A.1003s0030 SapurV1A.1003s0080 SapurV1A.1013s0010 SapurV1A.1018s0130 SapurV1A.1022s0170 SapurV1A.1032s0040 SapurV1A.1041s0030 SapurV1A.1048s0050 SapurV1A.1050s0020 SapurV1A.1050s0050 SapurV1A.1056s0030 SapurV1A.1067s0030 SapurV1A.1078s0040
SapurV1A.1079s0070 SapurV1A.1082s0020 SapurV1A.1082s0070 SapurV1A.1083s0150 SapurV1A.1083s0170 SapurV1A.1085s0020 SapurV1A.1089s0030 SapurV1A.1099s0090 SapurV1A.1110s0060 SapurV1A.1121s0040 SapurV1A.1121s0050 SapurV1A.1135s0040 SapurV1A.1135s0060 SapurV1A.1135s0070 SapurV1A.1156s0140 SapurV1A.1156s0160 SapurV1A.1157s0020 SapurV1A.1159s0040 SapurV1A.1162s0010 SapurV1A.1162s0020 SapurV1A.1176s0060 SapurV1A.1176s0140 SapurV1A.1179s0020 SapurV1A.1186s0040 SapurV1A.1186s0080
SapurV1A.1193s0020 SapurV1A.1195s0110 SapurV1A.1208s0020 SapurV1A.1209s0020 SapurV1A.1214s0010 SapurV1A.1230s0010 SapurV1A.1241s0160 SapurV1A.1245s0040 SapurV1A.1249s0090 SapurV1A.1258s0020 SapurV1A.1267s0040 SapurV1A.1286s0050 SapurV1A.1287s0030 SapurV1A.1290s0120 SapurV1A.1292s0040 SapurV1A.1301s0020 SapurV1A.1309s0050 SapurV1A.1319s0020 SapurV1A.1325s0020 SapurV1A.1351s0050 SapurV1A.1353s0030 SapurV1A.1355s0040 SapurV1A.1355s0130 SapurV1A.1366s0010 SapurV1A.1380s0010
SapurV1A.1384s0010 SapurV1A.1387s0020 SapurV1A.1388s0050 SapurV1A.1391s0050 SapurV1A.1412s0100 SapurV1A.1412s0110 SapurV1A.1418s0070 SapurV1A.1423s0020 SapurV1A.1426s0040 SapurV1A.1427s0030 SapurV1A.1440s0080 SapurV1A.1443s0050 SapurV1A.1447s0030 SapurV1A.1447s0050 SapurV1A.1457s0020 SapurV1A.1459s0010 SapurV1A.1461s0070 SapurV1A.1464s0070 SapurV1A.1480s0080 SapurV1A.1482s0040 SapurV1A.1506s0040 SapurV1A.1532s0050 SapurV1A.1538s0010 SapurV1A.1548s0010 SapurV1A.1568s0080
SapurV1A.1568s0090 SapurV1A.1574s0020 SapurV1A.1578s0030 SapurV1A.1613s0020 SapurV1A.1655s0010 SapurV1A.1685s0050 SapurV1A.1701s0020 SapurV1A.1711s0030 SapurV1A.1740s0010 SapurV1A.1773s0030 SapurV1A.1773s0040 SapurV1A.1776s0030 SapurV1A.1795s0050 SapurV1A.1809s0010 SapurV1A.1835s0020 SapurV1A.1900s0020 SapurV1A.1923s0020 SapurV1A.1948s0020 SapurV1A.1991s0010 SapurV1A.1991s0030 SapurV1A.2071s0010 SapurV1A.2123s0020 SapurV1A.2182s0010 SapurV1A.2186s0030 SapurV1A.2234s0030
SapurV1A.2240s0040 SapurV1A.2284s0010 SapurV1A.2303s0010 SapurV1A.2332s0030 SapurV1A.2334s0020 SapurV1A.2362s0010 SapurV1A.2368s0060 SapurV1A.2399s0010 SapurV1A.2399s0020 SapurV1A.2423s0010 SapurV1A.2443s0010 SapurV1A.2447s0010 SapurV1A.2549s0030 SapurV1A.2550s0010 SapurV1A.2609s0010 SapurV1A.2738s0010 SapurV1A.2833s0030 SapurV1A.2868s0010 SapurV1A.2947s0030 SapurV1A.2952s0030 SapurV1A.2985s0010 SapurV1A.3068s0020 SapurV1A.3069s0020 SapurV1A.3127s0020 SapurV1A.3202s0010
SapurV1A.3209s0020 SapurV1A.3211s0010 SapurV1A.3218s0010 SapurV1A.3326s0010 SapurV1A.3400s0020 SapurV1A.3480s0020 SapurV1A.3626s0010 SapurV1A.3773s0010 SapurV1A.3948s0010 SapurV1A.4093s0020 SapurV1A.4143s0010 SapurV1A.4157s0010 SapurV1A.4225s0010 SapurV1A.4234s0010 SapurV1A.4381s0020 SapurV1A.4461s0010 SapurV1A.4606s0010 SapurV1A.4741s0010 SapurV1A.4870s0010 SapurV1A.5107s0020 SapurV1A.5191s0010 SapurV1A.5204s0010 SapurV1A.6335s0010 SapurV1A.6502s0010 SapurV1A.7634s0010
SapurV1A.8224s0010 SapurV1A.8642s0010 SapurV1A.8654s0010 SapurV1A.9120s0010 SapurV1A.9202s0010
